A KEGG organism pathway
Organism: Lachnospiraceae bacterium KM106-2 (Prokaryotes > Bacteria > Clostridia > unclassified Lachnospiraceae)
Projected from a reference pathway through KEGG orthologs, so not all of it need apply to this organism.

Reaction sequence 1
(1) L-Glutamine => Carbamoyl phosphate. 2 ATP + L-Glutamine + HCO3- + H2O <=> 2 ADP + Orthophosphate + L-Glutamate + Carbamoyl phosphate (R00575, EC 6.3.5.5). Catalysed by carbamoyl-phosphate synthase large subunit: lbkm_0118; carbamoyl-phosphate synthase small subunit: lbkm_0117.
(2) Carbamoyl phosphate => N-Carbamoyl-L-aspartate. Carbamoyl phosphate + L-Aspartate <=> Orthophosphate + N-Carbamoyl-L-aspartate (R01397, EC 2.1.3.2). Catalysed by aspartate carbamoyltransferase catalytic subunit: lbkm_0767; aspartate carbamoyltransferase regulatory subunit: lbkm_0766.
(3) N-Carbamoyl-L-aspartate <=> (S)-Dihydroorotate. (S)-Dihydroorotate + H2O <=> N-Carbamoyl-L-aspartate (R01993, EC 3.5.2.3). Catalysed by dihydroorotase: lbkm_0178.
(4) (S)-Dihydroorotate <=> Orotate. (S)-Dihydroorotate + NAD+ <=> Orotate + H+ + NADH (R01869, EC 1.3.1.14). Catalysed by dihydroorotate dehydrogenase electron transfer subunit: lbkm_0181; dihydroorotate dehydrogenase (NAD+) catalytic subunit: lbkm_0182.
(5) Orotate + 5-Phospho-alpha-D-ribose 1-diphosphate <=> Orotidine 5'-phosphate. Orotidine 5'-phosphate + Diphosphate <=> Orotate + 5-Phospho-alpha-D-ribose 1-diphosphate (R01870, EC 2.4.2.10). Catalysed by orotate phosphoribosyltransferase: lbkm_0183.
(6) Orotidine 5'-phosphate => UMP. Orotidine 5'-phosphate <=> UMP + CO2 (R00965, EC 4.1.1.23). Catalysed by orotidine-5'-phosphate decarboxylase: lbkm_0179.

Reaction sequence 2 (genes listed for only part of it)
(1) UMP <=> UDP. ATP + UMP <=> ADP + UDP (R00158, EC 2.7.4.22). Catalysed by uridylate kinase: lbkm_1615.
(2) UDP <=> UTP. Reaction R00156. No gene is listed for this step.
(3) UTP => CTP. ATP + UTP + Ammonia <=> ADP + Orthophosphate + CTP (R00571, EC 6.3.4.2). Catalysed by CTP synthase: lbkm_3712. Alternatively: ATP + UTP + L-Glutamine + H2O <=> ADP + Orthophosphate + CTP + L-Glutamate (R00573, EC 6.3.4.2). Catalysed by CTP synthase: lbkm_3712.
(4) CTP <=> CDP. Reaction R00570. No gene is listed for this step.

Reaction sequence 3 (genes listed for only part of it)
(1) UDP => dUDP. dUDP + Thioredoxin disulfide + H2O <=> Thioredoxin + UDP (R02018, EC 1.17.4.1). Catalysed by ribonucleoside-diphosphate reductase alpha chain: lbkm_0540; ribonucleoside-diphosphate reductase beta chain: lbkm_0541.
(2) dUDP <=> dUTP. Reaction R02331. No gene is listed for this step.
(3) dUTP => dUMP. dUTP + H2O <=> dUMP + Diphosphate (R02100, EC 3.6.1.23). Catalysed by dUTP diphosphatase: lbkm_4131.
(4) dUMP => dTMP. dUMP + 5,10-Methylenetetrahydrofolate <=> Dihydrofolate + dTMP (R02101, EC 2.1.1.45). Catalysed by thymidylate synthase: lbkm_0112.
(5) dTMP => dTDP. Reaction R02094. No gene is listed for this step.
(6) dTDP <=> dTTP. Reaction R02093. No gene is listed for this step.

Further reactions
- Uracil => UMP. UMP + Diphosphate <=> Uracil + 5-Phospho-alpha-D-ribose 1-diphosphate (R00966, EC 2.4.2.9). Catalysed by uracil phosphoribosyltransferase: lbkm_4175.
- Uridine => UMP. ATP + Uridine <=> ADP + UMP (R00964, EC 2.7.1.48). Catalysed by uridine kinase: lbkm_3878, lbkm_4067.
- Uridine => UMP. UTP + Uridine <=> UDP + UMP (R00967). Catalysed by uridine kinase: lbkm_3878, lbkm_4067.
- Uridine => UMP. GTP + Uridine <=> GDP + UMP (R00968, EC 2.7.1.48). Catalysed by uridine kinase: lbkm_3878, lbkm_4067.
- Uridine => UMP. ITP + Uridine <=> IDP + UMP (R00970). Catalysed by uridine kinase: lbkm_3878, lbkm_4067.
- Uridine <=> Uracil. Uridine + Orthophosphate <=> Uracil + alpha-D-Ribose 1-phosphate (R01876, EC 2.4.2.2, 2.4.2.3). Catalysed by pyrimidine-nucleoside phosphorylase: lbkm_3781, lbkm_2503; uridine phosphorylase: lbkm_3744.
- Uridine => UMP. dGTP + Uridine <=> dGDP + UMP (R01880). Catalysed by uridine kinase: lbkm_3878, lbkm_4067.
- Uridine => UMP. dTTP + Uridine <=> dTDP + UMP (R02097). Catalysed by uridine kinase: lbkm_3878, lbkm_4067.
- Uridine => UMP. dCTP + Uridine <=> dCDP + UMP (R02327). Catalysed by uridine kinase: lbkm_3878, lbkm_4067.
- Uridine => UMP. dUTP + Uridine <=> dUDP + UMP (R02332). Catalysed by uridine kinase: lbkm_3878, lbkm_4067.
- dUMP => Deoxyuridine. dUMP + H2O <=> Deoxyuridine + Orthophosphate (R02102, EC 3.1.3.89). Catalysed by 5'-deoxynucleotidase: lbkm_3573.
- Deoxyuridine => dUMP. ATP + Deoxyuridine <=> ADP + dUMP (R02099, EC 2.7.1.21). Catalysed by thymidine kinase: lbkm_1129.
- Deoxyuridine <=> Uracil. Deoxyuridine + Orthophosphate <=> Uracil + 2-Deoxy-D-ribose 1-phosphate (R02484, EC 2.4.2.2, 2.4.2.3). Catalysed by pyrimidine-nucleoside phosphorylase: lbkm_3781, lbkm_2503; uridine phosphorylase: lbkm_3744.
- dTMP => Thymidine. dTMP + H2O <=> Thymidine + Orthophosphate (R01569, EC 3.1.3.89). Catalysed by 5'-deoxynucleotidase: lbkm_3573.
- Thymidine => dTMP. ATP + Thymidine <=> ADP + dTMP (R01567, EC 2.7.1.21). Catalysed by thymidine kinase: lbkm_1129.
- Thymidine <=> Thymine + 2-Deoxy-D-ribose 1-phosphate. Thymidine + Orthophosphate <=> Thymine + 2-Deoxy-D-ribose 1-phosphate (R01570, EC 2.4.2.2). Catalysed by pyrimidine-nucleoside phosphorylase: lbkm_3781, lbkm_2503.
- dTTP => dTMP. dTTP + H2O <=> dTMP + Diphosphate (R11323, EC 3.6.1.9, 3.6.1.-). Catalysed by nucleoside triphosphate diphosphatase: lbkm_3508; nucleoside triphosphate pyrophosphatase: lbkm_2020.
- UTP => UMP. UTP + H2O <=> UMP + Diphosphate (R00662, EC 3.6.1.9, 3.6.1.-). Catalysed by nucleoside triphosphate diphosphatase: lbkm_3508; nucleoside triphosphate pyrophosphatase: lbkm_2020.
- UTP => dUTP. UTP + Formate <=> dUTP + CO2 + H2O (R11635, EC 1.1.98.6). Catalysed by ribonucleoside-triphosphate reductase (formate): lbkm_4129, lbkm_0111, lbkm_1420.
- CTP => CMP. CTP + H2O <=> CMP + Diphosphate (R00515, EC 3.6.1.9, 3.6.1.-). Catalysed by nucleoside triphosphate diphosphatase: lbkm_3508; nucleoside triphosphate pyrophosphatase: lbkm_2020.
- Cytosine <=> Cytidine. Cytidine + Orthophosphate <=> Cytosine + alpha-D-Ribose 1-phosphate (R02296, EC 2.4.2.2). Catalysed by pyrimidine-nucleoside phosphorylase: lbkm_3781, lbkm_2503.
- Cytidine => CMP. ATP + Cytidine <=> ADP + CMP (R00513, EC 2.7.1.48). Catalysed by uridine kinase: lbkm_3878, lbkm_4067.
- Cytidine => CMP. UTP + Cytidine <=> UDP + CMP (R00516). Catalysed by uridine kinase: lbkm_3878, lbkm_4067.
- CMP <=> CDP. ATP + CMP <=> ADP + CDP (R00512, EC 2.7.4.25). Catalysed by CMP/dCMP kinase: lbkm_0781.
- CDP => dCDP. dCDP + Thioredoxin disulfide + H2O <=> Thioredoxin + CDP (R02024, EC 1.17.4.1). Catalysed by ribonucleoside-diphosphate reductase alpha chain: lbkm_0540; ribonucleoside-diphosphate reductase beta chain: lbkm_0541.
- dCMP => dUMP. dCMP + H2O <=> dUMP + Ammonia (R01663, EC 3.5.4.12). Catalysed by dCMP deaminase: lbkm_3982.
- dCMP => Deoxycytidine. dCMP + H2O <=> Deoxycytidine + Orthophosphate (R01664, EC 3.1.3.89). Catalysed by 5'-deoxynucleotidase: lbkm_3573.
- dCMP <=> dCDP. ATP + dCMP <=> ADP + dCDP (R01665, EC 2.7.4.25). Catalysed by CMP/dCMP kinase: lbkm_0781.
- Deoxycytidine => Deoxyuridine. Deoxycytidine + H2O <=> Deoxyuridine + Ammonia (R02485, EC 3.5.4.5). Catalysed by cytidine deaminase: lbkm_3777, lbkm_2504.
- Cytidine => CMP. GTP + Cytidine <=> GDP + CMP (R00517, EC 2.7.1.48). Catalysed by uridine kinase: lbkm_3878, lbkm_4067.
- Cytidine => CMP. dATP + Cytidine <=> dADP + CMP (R01548). Catalysed by uridine kinase: lbkm_3878, lbkm_4067.
- Cytidine => Uridine. Cytidine + H2O <=> Uridine + Ammonia (R01878, EC 3.5.4.5). Catalysed by cytidine deaminase: lbkm_3777, lbkm_2504.
- Cytidine => CMP. dGTP + Cytidine <=> dGDP + CMP (R02091). Catalysed by uridine kinase: lbkm_3878, lbkm_4067.
- Cytidine => CMP. dCTP + Cytidine <=> dCDP + CMP (R02371). Catalysed by uridine kinase: lbkm_3878, lbkm_4067.
- Cytidine => CMP. dUTP + Cytidine <=> dUDP + CMP (R02372). Catalysed by uridine kinase: lbkm_3878, lbkm_4067.
- CTP => dCTP. CTP + Formate <=> dCTP + CO2 + H2O (R11636, EC 1.1.98.6). Catalysed by ribonucleoside-triphosphate reductase (formate): lbkm_4129, lbkm_0111, lbkm_1420.
- 2',3'-Cyclic UMP => 3'-UMP. 2',3'-Cyclic UMP + H2O <=> 3'-UMP (R03538, EC 3.1.4.16). Catalysed by 2',3'-cyclic-nucleotide 2'-phosphodiesterase / 3'-nucleotidase: lbkm_2331.
- 3'-UMP => Uridine. 3'-UMP + H2O <=> Uridine + Orthophosphate (R01877, EC 3.1.3.6). Catalysed by 2',3'-cyclic-nucleotide 2'-phosphodiesterase / 3'-nucleotidase: lbkm_2331.
- 2',3'-Cyclic CMP => 3'-CMP. 2',3'-Cyclic CMP + H2O <=> 3'-CMP (R03929, EC 3.1.4.16). Catalysed by 2',3'-cyclic-nucleotide 2'-phosphodiesterase / 3'-nucleotidase: lbkm_2331.
- 3'-CMP => Cytidine. 3'-CMP + H2O <=> Cytidine + Orthophosphate (R02370, EC 3.1.3.6). Catalysed by 2',3'-cyclic-nucleotide 2'-phosphodiesterase / 3'-nucleotidase: lbkm_2331.

Compounds on the reference map, across all species
UDP; DNA; RNA; CMP; CTP; L-Glutamine; UTP; Urea; beta-Alanine; UMP; Uracil; CDP; 5-Phospho-alpha-D-ribose 1-diphosphate; Carbamoyl phosphate; Thymine; Thymidine; 3-Oxopropanoate; dCMP; Orotate; Uridine; (S)-Dihydroorotate; dTDP; dTMP; dUMP; Cytosine; Malonate; 5,6-Dihydrouracil; N-Carbamoyl-L-aspartate; dCTP; dTTP; dUTP; Cytidine; Deoxyuridine; 2-Deoxy-D-ribose 1-phosphate; dCDP; Barbiturate; Deoxycytidine; 3',5'-Cyclic CMP; 3-Hydroxypropanoate; Orotidine 5'-phosphate; Pseudouridine 5'-phosphate; (R)-3-Amino-2-methylpropanoate; dUDP; 3'-UMP; Carbamate; Pseudouridine; Methylmalonate; 2',3'-Cyclic CMP; 2',3'-Cyclic UMP; 5-Methylcytosine; 3-Ureidopropionate; 5-Hydroxymethyldeoxycytidylate; 5-Methylbarbiturate; 3'-CMP; P1,P4-Bis(5'-uridyl) tetraphosphate; 2'-Deoxy-5-hydroxymethylcytidine-5'-diphosphate; 2'-Deoxy-5-hydroxymethylcytidine-5'-triphosphate; 3-Oxo-3-ureidopropanoate; (Z)-3-Ureidoacrylate peracid; (Z)-3-Peroxyaminoacrylate; Aminoacrylate; Ureidoacrylate; 3-Oxo-3-ureidoisobutyrate; (R)-5,6-Dihydrothymine; (R)-3-Ureidoisobutyrate; 3',5'-Cyclic UMP

Name of this pathway: Pyrimidine metabolism - Lachnospiraceae bacterium KM106-2
KEGG pathway lbx00240
Class: Metabolism > Nucleotide metabolism

Modules complete in this genome
- De novo pyrimidine biosynthesis, glutamine (+ PRPP) => UMP (M00051)

Related pathways
- Pentose phosphate pathway; Arginine biosynthesis; Alanine, aspartate and glutamate metabolism; Valine, leucine and isoleucine degradation
